pdgfbb
Organism: Danio rerio

Receptors in cell-cell communication lists:
1. pdgfra (Platelet-derived growth factor receptor alpha): listed by CellChatDB; PDGF signalling; secreted signaling; PMID 15207812
2. pdgfrb: listed by CellChatDB; PDGF signalling; secreted signaling; PMID 15207812